Protein biosynthesis > organelle machinery > plastidial ribosome biogenesis > large ribosomal subunit proteome > component bL27c
Glycine max, MapMan bin assignment (MapMan store resource 533)

Identifier: 17.6.2.2.23
Parent bin: Protein biosynthesis > organelle machinery > plastidial ribosome biogenesis > large ribosomal subunit proteome

Genes assigned to this bin (2):
- LOC100801145 (50S ribosomal protein L27, chloroplastic)
- LOC100815200 (50S ribosomal protein L27, chloroplastic)
